phosphate acquisition

Organism: Zea mays Ms71
Source: MaizeGDB_E2P2_Ms71 E2P2 pathway table (computationally predicted pathway/genome database)

Identifier: PWY-6348
Pathway class: Phosphorus Compound Metabolism
Evidence in the reference record: computational

Summary (from the reference record of this pathway):
General Background Plant growth and development requires macro and micronutrients, some of which are available only from external sources like the soil in which they grow. Phosphorous is one such essential macronutrient, it is usually absorbed and utilized by the plants in the form of phosphate (also known as inorganic phosphate, or Pi) [PMID 18713395]. Many soils are deficient in phosphate, leading to phosphate starvation for plants growing in them. Plants develop several strategies to overcome phosphate limitation, including morphological, biochemical and physiological responses to enhance the acquisition of this vital macronutrient. These combined responses enhance the chances of plants to survive the prospects of phosphate starvation. Due to continous leaching, ancient soils are known to become limited in the availability of phosphate. Once absorbed, the phosphate is utilized inside the cells at optimum cellular concentration for the various developmental and biochemical processes. Phosphate acquisition is a complicated process and has various modified routes. The phosphate homeostasis is maintained by acquisition, limited consumption and effective recycling, when the supply and demand is not equitable. The molecular basis for these strategies is being studied in a number of species [PMID 19168668]. The Gulf Ryegrass is an ideal model plant as it hyperaccumulates phosphate utilizing multiple acquisition and mobilization systems under varying phosphate regimes [PMID 1882180]. In some plants the chief enzymes that partcipate in the transport and recycling of phosphate are developmentally regulated [PMID 12021284]. About This Pathway The Purple Acid Phosphatases (PAP's) are said to play a role in phosphate salvaging when cells are depleted or starved of phosphate and under oxidative stress. Thus PAP's are crucial for the cellular metabolism and energy transduction processes. PAP's have also been isolated from mammalian and fungal sources, although the physiological function of these enzymes has yet to be established [PMID 10510276]. Genes encoding such enzymes are also present in some bacteria, including cyanobacteria, but their role is not clear. It has been suggested that they prevent damage caused by generated by invaded host cells (mycobacteria) or by the light-harvesting complex (cyanobacteria) [PMID 11024303]. However, the enzyme of Burkholderia cenocepacia J2315 is induced by lack of phosphate and excreted from the cell, suggesting it may be involved in phosphate acquisition [PMID 19376213]. The PAP enzymes may exist in two forms: the inactive purple form, where the redox-active iron is in the ferric state, and the active pink form, where the iron is reduced to the ferrous state.The PAP's are expressed in a tissue specific manner and often exist as isozymes [PMID 16244908, 15375722]. The isozymes exhibit variation in molecular structure, substrate specficity and localization. Some PAP's, such as alkaline peroxidase / purple acid phosphatase from Solanum lycopersicum, are multifunctional enzymes that have both a purple acid phosphatase and an alkaline peroxidase function. These enzymes are hypothesized to function in the production of reactive oxygen species (ROS) [PMID 12473124]. The phosphatase and oxygen radical-generating activities of PAP's are functionally independent, similar to those of mammalian PAP [PMID 11890682].

Reactions in order:
1. a phosphate monoester + H2O => an alcohol + phosphate (EC 3.1.3.2; ACID-PHOSPHATASE-RXN)
   enzyme: acid phosphatase, encoded by Zm00035ab010710, Zm00035ab010720, Zm00035ab016510, Zm00035ab040630, Zm00035ab050400, Zm00035ab088080, Zm00035ab156470, Zm00035ab159710, Zm00035ab206790, Zm00035ab208180, Zm00035ab208260, Zm00035ab208790, Zm00035ab280530, Zm00035ab288120, Zm00035ab294420, Zm00035ab294450, Zm00035ab305300, Zm00035ab308980, Zm00035ab343950, Zm00035ab359870, Zm00035ab363450, Zm00035ab371400, Zm00035ab375260, Zm00035ab391630, Zm00035ab396960, Zm00035ab401320, Zm00035ab405370, Zm00035ab421660, Zm00035ab421750, Zm00035ab421790, Zm00035ab426220, Zm00035ab438830

Genes (32): Zm00035ab010710, Zm00035ab010720, Zm00035ab016510, Zm00035ab040630, Zm00035ab050400, Zm00035ab088080, Zm00035ab156470, Zm00035ab159710, Zm00035ab206790, Zm00035ab208180, Zm00035ab208260, Zm00035ab208790, Zm00035ab280530, Zm00035ab288120, Zm00035ab294420, Zm00035ab294450, Zm00035ab305300, Zm00035ab308980, Zm00035ab343950, Zm00035ab359870, Zm00035ab363450, Zm00035ab371400, Zm00035ab375260, Zm00035ab391630, Zm00035ab396960, Zm00035ab401320, Zm00035ab405370, Zm00035ab421660, Zm00035ab421750, Zm00035ab421790, Zm00035ab426220, Zm00035ab438830
